XMP biosynthesis via salvage pathway in Alkalibaculum bacchi

Class: Purine metabolism. Proteins placed by automatic annotation (unreviewed entries).

Sub-pathway: XMP from xanthine
Step 1 of 1: xanthine phosphoribosyltransferase (EC 2.4.2.22). Genes: xpt (DES36_12713, A0A366HXK8)
  XMP + diphosphate = xanthine + 5-phospho-alpha-D-ribose 1-diphosphate [RHEA:10800]
